Organism: Virgisporangium aliadipatigenens. Proteins placed by automatic annotation (unreviewed entries).

Sub-pathway: AMP from ADP
Step 1 of 1: adenylate kinase (EC 2.7.4.3). Genes: adk_2 (Val02_24750, A0A8J3YI02), adk_1 (Val02_15830, A0A8J4DPR5)
  AMP + ATP = 2 ADP [RHEA:12973]

Sub-pathway: AMP from adenine
Step 1 of 1: adenine phosphoribosyltransferase (EC 2.4.2.7). Genes: apt (Val02_46490, A0A8J3YP87)
  AMP + diphosphate = 5-phospho-alpha-D-ribose 1-diphosphate + adenine [RHEA:16609]

Pathway: AMP biosynthesis via salvage pathway (purine metabolism) in Virgisporangium aliadipatigenens.
